Toluene degradation - Rugamonas sp. DEMB1
KEGG pathway rug00623
Organism: Rugamonas sp. DEMB1 (Prokaryotes > Bacteria > Betaproteobacteria > Rugamonas)
The steps and any description are KEGG's general ones. This genome's genes are matched to them by orthology.
Class: Metabolism > Xenobiotics biodegradation and metabolism

[Reactions]
4-Cresol => 4-Hydroxybenzaldehyde. 4-Cresol + 4 Oxidized azurin + H2O <=> 4-Hydroxybenzaldehyde + 4 Reduced azurin + 4 H+ (R02675, EC 1.17.9.1). Catalysed by 4-cresol dehydrogenase (hydroxylating) flavoprotein subunit: QC826_13255.
3-Chloro-2-methyldienelactone => 3-Chloro-2-methylmaleylacetate. 3-Chloro-2-methyldienelactone + H2O <=> 3-Chloro-2-methylmaleylacetate (R09220, EC 3.1.1.45). Catalysed by carboxymethylenebutenolidase: QC826_10200, QC826_26065.
2-Chloro-5-methyl-cis-dienelactone => 2-Chloro-5-methylmaleylacetate. 2-Chloro-5-methyl-cis-dienelactone + H2O <=> 2-Chloro-5-methylmaleylacetate (R09222, EC 3.1.1.45). Catalysed by carboxymethylenebutenolidase: QC826_10200, QC826_26065.
2,4-Dimethylphenol => 4-Hydroxy-3-methylbenzaldehyde. 2,4-Dimethylphenol + 4 Oxidized azurin + H2O <=> 4-Hydroxy-3-methylbenzaldehyde + 4 Reduced azurin + 4 H+ (R11194, EC 1.17.9.1). Catalysed by 4-cresol dehydrogenase (hydroxylating) flavoprotein subunit: QC826_13255.
